Amino acid metabolism > biosynthesis > aspartate family > aspartate-derived amino acids > methionine > salvage pathway > methylthioadenosine nucleosidase (MTN)
Cenchrus purpureus, MapMan bin assignment (PLAZA 5.0)

Identifier: 4.1.2.2.6.4.1
Parent bin: Amino acid metabolism > biosynthesis > aspartate family > aspartate-derived amino acids > methionine > salvage pathway

Genes assigned to this bin (2):
- GWHGAORA017675
- GWHGAORA053927
